Organism: Cupriavidus lacunae. Proteins placed by automatic annotation (unreviewed entries).

Sub-pathway: CO(2) and formate from oxalate
Step 1 of 2: formyl-CoA transferase (EC 2.8.3.16). Genes: frc (DN412_27815, A0A370NNF4), frc (DN412_27845, A0A370NNH3)
  formyl-CoA + oxalate = oxalyl-CoA + formate [RHEA:16545]

Pathway: oxalate degradation (metabolic intermediate degradation) in Cupriavidus lacunae.
